Nucleotide salvage pathway in Pseudomonas psychrophila RGCB 166
Subsystem of AGORA2 Pseudomonas psychrophila RGCB 166, a genome-scale metabolic model of Pseudomonas psychrophila RGCB 166, version 2.01. It holds 4 reactions and 4 genes.
Reactions are grouped by the subsystem they have in other AGORA2 strains.

- Adenine + 5-Phospho-alpha-D-ribose 1-diphosphate → AMP + Diphosphate in the cytoplasm. Adenine Phosphoribosyltransferase (EC 2.4.2.7, 2.4.2.8), encoded by TU76_RS20435.
- Guanine + 5-Phospho-alpha-D-ribose 1-diphosphate → GMP + Diphosphate in the cytoplasm. Guanine Phosphoribosyltransferase (EC 2.4.2.22, 2.4.2.7, 2.4.2.8), encoded by TU76_RS06455.
- Hypoxanthine + 5-Phospho-alpha-D-ribose 1-diphosphate → IMP + Diphosphate in the cytoplasm. Hypoxanthine Phosphoribosyltransferase (Hypoxanthine) (EC 2.4.2.8), encoded by TU76_RS06455.
- 5-Phospho-alpha-D-ribose 1-diphosphate + uracil → Diphosphate + UMP in the cytoplasm. uracil phosphoribosyltransferase (EC 2.4.2.9), encoded by (TU76_RS06450 or TU76_RS21815) and TU76_RS21815.

Genes: TU76_RS20435, TU76_RS06455, TU76_RS06450, TU76_RS21815